Organism: Iodobacter ciconiae H11R3, genome GCF_003952345.1 (Betaproteobacteria); 1 of 18 orthologous groups of one pathway present.

- TraF, Type IV secretion/DNA transfer system protease TraF (COG4959): EJO50_RS07885 (WP_125973081.1, 319 aa)
Not found in this genome: VirB1 (COG6031), VirB2 (COG3838), VirB3 (COG3702), VirB4 (COG3451), VirB5 (COG6032), VirB6 (COG3704), VirB7 (COG6033), VirB8 (COG3736), VirB9 (COG3504), VirB10 (COG2948), VirB11 (COG0630), VirD2 (COG3843), VirD4 (COG3505), VirJ (COG3946), TrbD (COG5268), TrbF (COG3701), TrbL (COG3846)

Pathway or system: Type IV secretion system.
